Glycerol degradation via glycerol kinase pathway in Nannocystis exedens

Class: Polyol metabolism. Proteins placed by automatic annotation (unreviewed entries).

Sub-pathway: sn-glycerol 3-phosphate from glycerol
Step 1 of 1: glycerol kinase (EC 2.7.1.30). Genes: glpK (SAMN02745121_07249, A0A1I2GE89)
  glycerol + ATP = sn-glycerol 3-phosphate + ADP + H(+) [RHEA:21644]
